7,8-dihydroneopterin triphosphate biosynthesis in Candidatus Riesia pediculicola USDA

Class: Cofactor biosynthesis. Proteins placed by automatic annotation (unreviewed entries).

Sub-pathway: 7,8-dihydroneopterin triphosphate from GTP
Step 1 of 1: GTP cyclohydrolase I (EC 3.5.4.16). Genes: RIEPE_0570 (D4G8Z4)
  GTP + H2O = 7,8-dihydroneopterin 3'-triphosphate + formate + H(+) [RHEA:17473]
